Pathway: Naphthalene degradation - Priestia flexa
KEGG pathway bfx00626
Organism: Priestia flexa (Prokaryotes > Bacteria > Bacilli > Priestia)
Derived from the reference map by orthology, which does not show that the pathway is active here.
Class: Metabolism > Xenobiotics biodegradation and metabolism

## Reactions
- 1-Hydroxymethylnaphthalene => 1-Naphthaldehyde. 1-Hydroxymethylnaphthalene + NAD+ <=> 1-Naphthaldehyde + NADH + H+ (R06917, EC 1.1.1.1). Catalysed by S-(hydroxymethyl)glutathione dehydrogenase / alcohol dehydrogenase: BC359_15065, BC359_15365.
- (2-Naphthyl)methanol => 2-Naphthaldehyde. (2-Naphthyl)methanol + NAD+ <=> 2-Naphthaldehyde + NADH + H+ (R06927, EC 1.1.1.1). Catalysed by S-(hydroxymethyl)glutathione dehydrogenase / alcohol dehydrogenase: BC359_15065, BC359_15365.
